MapMan bin: Protein modification > phosphorylation > protein aspartate phosphatase superfamily > FCP phosphatase families > subcluster G phosphatase
Species: Avicennia marina
Database: MapMan bin assignment (PLAZA 5.0)
Identifier: 18.4.26.1.4
Parent bin: Protein modification > phosphorylation > protein aspartate phosphatase superfamily > FCP phosphatase families

Genes assigned to this bin (2):
- MSTRG.15789
- MSTRG.6991
